Pathway: Lipopolysaccharide biosynthesis - Paraburkholderia aromaticivorans
KEGG pathway parb00540
Organism: Paraburkholderia aromaticivorans (Prokaryotes > Bacteria > Betaproteobacteria > Paraburkholderia)
Derived from the reference map by orthology, which does not show that the pathway is active here.
Class: Metabolism > Glycan biosynthesis and metabolism

## KDO2-lipid A biosynthesis, Raetz pathway, LpxL-LpxM type (module M00060, partly present)
(1) UDP-N-acetyl-alpha-D-glucosamine => UDP-3-O-(3-hydroxytetradecanoyl)-N-acetylglucosamine. (3R)-3-Hydroxytetradecanoyl-[acyl-carrier protein] + UDP-N-acetyl-alpha-D-glucosamine <=> Acyl-carrier protein + UDP-3-O-(3-hydroxytetradecanoyl)-N-acetylglucosamine (R04567, EC 2.3.1.129). Catalysed by UDP-N-acetylglucosamine acyltransferase: CJU94_12925.
(2) UDP-3-O-(3-hydroxytetradecanoyl)-N-acetylglucosamine => UDP-3-O-(3-hydroxytetradecanoyl)-D-glucosamine. UDP-3-O-(3-hydroxytetradecanoyl)-N-acetylglucosamine + H2O <=> UDP-3-O-(3-hydroxytetradecanoyl)-D-glucosamine + Acetate (R04587, EC 3.5.1.108). Catalysed by UDP-3-O-[3-hydroxymyristoyl] N-acetylglucosamine deacetylase: CJU94_07650.
(3) UDP-3-O-(3-hydroxytetradecanoyl)-D-glucosamine => UDP-2,3-bis(3-hydroxytetradecanoyl)glucosamine. UDP-3-O-(3-hydroxytetradecanoyl)-D-glucosamine + (3R)-3-Hydroxytetradecanoyl-[acyl-carrier protein] <=> UDP-2,3-bis(3-hydroxytetradecanoyl)glucosamine + Acyl-carrier protein (R04550, EC 2.3.1.191). Catalysed by UDP-3-O-[3-hydroxymyristoyl] glucosamine N-acyltransferase: lpxD (CJU94_12915).
(4) UDP-2,3-bis(3-hydroxytetradecanoyl)glucosamine => Lipid X. UDP-2,3-bis(3-hydroxytetradecanoyl)glucosamine + H2O <=> UMP + Lipid X (R04549, EC 3.6.1.54). Catalysed by UDP-2,3-diacylglucosamine hydrolase: CJU94_12560.
(5) UDP-2,3-bis(3-hydroxytetradecanoyl)glucosamine + Lipid X => Lipid A disaccharide. UDP-2,3-bis(3-hydroxytetradecanoyl)glucosamine + Lipid X <=> UDP + Lipid A disaccharide (R04606, EC 2.4.1.182). Catalysed by lipid-A-disaccharide synthase: CJU94_12930.
(6) Lipid A disaccharide => 2,3,2'3'-Tetrakis(3-hydroxytetradecanoyl)-D-glucosaminyl-1,6-beta-D-glucosamine 1,4'-bisphosphate. ATP + Lipid A disaccharide <=> ADP + 2,3,2'3'-Tetrakis(3-hydroxytetradecanoyl)-D-glucosaminyl-1,6-beta-D-glucosamine 1,4'-bisphosphate (R04657, EC 2.7.1.130). Catalysed by tetraacyldisaccharide 4'-kinase: CJU94_08965.
(7) 2,3,2'3'-Tetrakis(3-hydroxytetradecanoyl)-D-glucosaminyl-1,6-beta-D-glucosamine 1,4'-bisphosphate => 3-Deoxy-D-manno-octulosonyl-lipid IV(A). 2,3,2'3'-Tetrakis(3-hydroxytetradecanoyl)-D-glucosaminyl-1,6-beta-D-glucosamine 1,4'-bisphosphate + CMP-3-deoxy-D-manno-octulosonate <=> 3-Deoxy-D-manno-octulosonyl-lipid IV(A) + CMP (R04658, EC 2.4.99.12). Catalysed by 3-deoxy-D-manno-octulosonic-acid transferase: CJU94_01565.
(8) 3-Deoxy-D-manno-octulosonyl-lipid IV(A) => KDO2-lipid IVA. 3-Deoxy-D-manno-octulosonyl-lipid IV(A) + CMP-3-deoxy-D-manno-octulosonate <=> KDO2-lipid IVA + CMP (R05074, EC 2.4.99.13). Catalysed by 3-deoxy-D-manno-octulosonic-acid transferase: CJU94_01565.
(9) KDO2-lipid IVA => Lauroyl-KDO2-lipid IV(A). Dodecanoyl-[acyl-carrier protein] + KDO2-lipid IVA <=> Lauroyl-KDO2-lipid IV(A) + Acyl-carrier protein (R05146, EC 2.3.1.241). Catalysed by Kdo2-lipid IVA lauroyltransferase/acyltransferase: CJU94_04760, CJU94_13855.
(10) Lauroyl-KDO2-lipid IV(A) => KDO2-lipid A. Reaction R05075. No gene is listed for this step.

## Further reactions
Lipid IVB => Deacyl-lipid IVB. Lipid IVB + H2O <=> Deacyl-lipid IVB + (R)-3-Hydroxymyristic acid (R12198, EC 3.1.1.-). Catalysed by lipid A 3-O-deacylase: CJU94_03705.
2,3,2'3'-Tetrakis(3-hydroxytetradecanoyl)-D-glucosaminyl-1,6-beta-D-glucosamine 1,4'-bisphosphate => Deacyl-lipid IVA. 2,3,2'3'-Tetrakis(3-hydroxytetradecanoyl)-D-glucosaminyl-1,6-beta-D-glucosamine 1,4'-bisphosphate + H2O <=> Deacyl-lipid IVA + (R)-3-Hydroxymyristic acid (R12199, EC 3.1.1.-). Catalysed by lipid A 3-O-deacylase: CJU94_03705.
KDO2-lipid A => (S)-2-Hydroxymyristate-modified lipid A. KDO2-lipid A + 2-Oxoglutarate + Oxygen <=> (S)-2-Hydroxymyristate-modified lipid A + Succinate + CO2 (R12210, EC 1.14.11.-). Catalysed by beta-hydroxylase: CJU94_14265.
D-Arabinose 5-phosphate => 3-Deoxy-D-manno-octulosonate 8-phosphate. 3-Deoxy-D-manno-octulosonate 8-phosphate + Orthophosphate <=> Phosphoenolpyruvate + D-Arabinose 5-phosphate + H2O (R03254, EC 2.5.1.55). Catalysed by 2-dehydro-3-deoxyphosphooctonate aldolase (KDO 8-P synthase): CJU94_12315.
3-Deoxy-D-manno-octulosonate 8-phosphate => 3-Deoxy-D-manno-octulosonate. 3-Deoxy-D-manno-octulosonate 8-phosphate + H2O <=> 3-Deoxy-D-manno-octulosonate + Orthophosphate (R03350, EC 3.1.3.45). Catalysed by 3-deoxy-D-manno-octulosonate 8-phosphate phosphatase (KDO 8-P phosphatase): CJU94_03280.
3-Deoxy-D-manno-octulosonate => CMP-3-deoxy-D-manno-octulosonate. CTP + 3-Deoxy-D-manno-octulosonate <=> Diphosphate + CMP-3-deoxy-D-manno-octulosonate (R03351, EC 2.7.7.38). Catalysed by 3-deoxy-manno-octulosonate cytidylyltransferase (CMP-KDO synthetase): CJU94_08955.
Sedoheptulose 7-phosphate <=> D-glycero-beta-D-manno-Heptose 7-phosphate (R05645, EC 5.3.1.28). Catalysed by D-sedoheptulose 7-phosphate isomerase: CJU94_14445, CJU94_04500.
D-glycero-beta-D-manno-Heptose 7-phosphate => D-glycero-beta-D-manno-Heptose 1,7-bisphosphate. ATP + D-glycero-beta-D-manno-Heptose 7-phosphate <=> ADP + D-glycero-beta-D-manno-Heptose 1,7-bisphosphate (R05646, EC 2.7.1.167). Catalysed by D-glycero-beta-D-manno-heptose-7-phosphate kinase: rfaE1 (CJU94_09955).
D-glycero-beta-D-manno-Heptose 1,7-bisphosphate => D-glycero-beta-D-manno-Heptose 1-phosphate. D-glycero-beta-D-manno-Heptose 1,7-bisphosphate + H2O <=> D-glycero-beta-D-manno-Heptose 1-phosphate + Orthophosphate (R05647, EC 3.1.3.82). Catalysed by D-glycero-D-manno-heptose 1,7-bisphosphate phosphatase: CJU94_02835.
D-glycero-beta-D-manno-Heptose 1-phosphate => ADP-D-glycero-beta-D-manno-heptose. ATP + D-glycero-beta-D-manno-Heptose 1-phosphate <=> Diphosphate + ADP-D-glycero-beta-D-manno-heptose (R05644, EC 2.7.7.70). Catalysed by D-glycero-beta-D-manno-heptose 1-phosphate adenylyltransferase: rfaE2 (CJU94_04125).
ADP-D-glycero-beta-D-manno-heptose <=> ADP-L-glycero-beta-D-manno-heptose (R05176, EC 5.1.3.20). Catalysed by ADP-L-glycero-D-manno-heptose 6-epimerase: rfaD (CJU94_09960).
Sedoheptulose 7-phosphate <=> D-glycero-alpha-D-manno-Heptose 7-phosphate (R09769, EC 5.3.1.28). Catalysed by D-sedoheptulose 7-phosphate isomerase: CJU94_14445, CJU94_04500.
D-glycero-alpha-D-manno-Heptose 1,7-bisphosphate => D-glycero-alpha-D-manno-Heptose 1-phosphate. D-glycero-alpha-D-manno-Heptose 1,7-bisphosphate + H2O <=> D-glycero-alpha-D-manno-Heptose 1-phosphate + Orthophosphate (R09771, EC 3.1.3.83). Catalysed by D-glycero-D-manno-heptose 1,7-bisphosphate phosphatase: CJU94_02835.
Octadecanoyl-[acyl-carrier protein] + H. pylori KDO2-lipid IVA <=> Stearoyl-KDO2-lipid IVA + Acyl-carrier protein (R12193, EC 2.3.1.-). Catalysed by Kdo2-lipid IVA lauroyltransferase/acyltransferase: CJU94_04760, CJU94_13855.
D-Arabinose 5-phosphate <=> D-Ribulose 5-phosphate (R01530, EC 5.3.1.13). Catalysed by arabinose-5-phosphate isomerase: CJU94_03275.
3-Deoxy-D-manno-octulosonyl-lipid IV(A) + CMP-3-deoxy-D-manno-octulosonate <=> Di[3-deoxy-D-manno-octulosonyl]-lipid IV(A) + CMP (R06285, EC 2.4.99.13). Catalysed by 3-deoxy-D-manno-octulosonic-acid transferase: CJU94_01565.

## Other genes on the map
waaC (CJU94_01575): lipopolysaccharide heptosyltransferase I [K02841; EC 2.4.99.23]
waaC (CJU94_00895): lipopolysaccharide heptosyltransferase I [K02841; EC 2.4.99.23]
waaF (CJU94_08555): lipopolysaccharide heptosyltransferase II [K02843; EC 2.4.99.24]
